Pathway: Teichoic acid biosynthesis - Pseudoglutamicibacter albus
KEGG pathway palu00552
Organism: Pseudoglutamicibacter albus (Prokaryotes > Bacteria > Actinomycetota > Pseudoglutamicibacter)
The steps and any description are KEGG's general ones. This genome's genes are matched to them by orthology.
Only part of this genome's gene assignments is listed here.
Class: Metabolism > Glycan biosynthesis and metabolism

Reactions:
di-trans,poly-cis-Undecaprenyl diphosphate => di-trans,poly-cis-Undecaprenyl phosphate. di-trans,poly-cis-Undecaprenyl diphosphate + H2O <=> di-trans,poly-cis-Undecaprenyl phosphate + Orthophosphate (R05627, EC 3.6.1.27). Catalysed by undecaprenyl-diphosphatase: CJ193_001120.
UDP-N-acetyl-D-glucosamine + di-trans,poly-cis-Undecaprenyl phosphate => N-Acetyl-alpha-D-glucosaminyl-diphospho-ditrans,octacis-undecaprenol. UDP-N-acetyl-D-glucosamine + di-trans,poly-cis-Undecaprenyl phosphate <=> N-Acetyl-alpha-D-glucosaminyl-diphospho-ditrans,octacis-undecaprenol + UMP (R12859, EC 2.7.8.33). Catalysed by UDP-GlcNAc:undecaprenyl-phosphate/decaprenyl-phosphate GlcNAc-1-phosphate transferase: CJ193_009145.
